L-threonine biosynthesis in Lysinibacillus composti

Class: Amino-acid biosynthesis. Proteins placed by automatic annotation (unreviewed entries).

Sub-pathway: L-threonine from L-aspartate
Step 1 of 5: aspartate kinase (EC 2.7.2.4). Genes: EBB45_04430 (A0A3N9UKN0), EBB45_02750 (A0A3N9UKY2)
  L-aspartate + ATP = 4-phospho-L-aspartate + ADP [RHEA:23776]
Step 2 of 5: aspartate-semialdehyde dehydrogenase (EC 1.2.1.11). Genes: asd (EBB45_14475, A0A3N9UB67)
  L-aspartate 4-semialdehyde + phosphate + NADP(+) = 4-phospho-L-aspartate + NADPH + H(+) [RHEA:24284]
Step 3 of 5: homoserine dehydrogenase (EC 1.1.1.3). Genes: EBB45_19350 (A0A3N9U4E3), EBB45_01255 (A0A3N9UJW5)
  L-homoserine + NADP(+) = L-aspartate 4-semialdehyde + NADPH + H(+) [RHEA:15761]
Step 4 of 5: homoserine kinase (EC 2.7.1.39). Genes: thrB (EBB45_14405, A0A3N9UBY5)
  L-homoserine + ATP = O-phospho-L-homoserine + ADP + H(+) [RHEA:13985]
Step 5 of 5: threonine synthase (EC 4.2.3.1). Genes: EBB45_14410 (A0A3N9UC89)
  O-phospho-L-homoserine + H2O = L-threonine + phosphate [RHEA:10840]
